7-cyano-7-deazaguanine biosynthesis in Litorimonas taeanensis

Class: Purine metabolism. Proteins placed by automatic annotation (unreviewed entries).

Member: 6-carboxytetrahydropterin synthase (EC 4.1.2.50). Genes: DES40_0558 (A0A420WK19)
  7,8-dihydroneopterin 3'-triphosphate + H2O = 6-carboxy-5,6,7,8-tetrahydropterin + triphosphate + acetaldehyde + 2 H(+) [RHEA:27966]
Member: 7-carboxy-7-deazaguanine synthase (EC 4.3.99.3). Genes: queE (DES40_0533, A0A420WJM9)
  6-carboxy-5,6,7,8-tetrahydropterin + H(+) = 7-carboxy-7-carbaguanine + NH4(+) [RHEA:27974]
Member: 7-cyano-7-deazaguanine synthase (EC 6.3.4.20). Genes: queC (DES40_0532, A0A420WJU4)
  7-carboxy-7-carbaguanine + NH4(+) + 2 ATP = 7-cyano-7-carbaguanine + 2 AMP + 2 diphosphate + 2 H(+) [RHEA:27982]
